L-tyrosine biosynthesis in Yersinia pseudotuberculosis IP 32953

Class: Amino-acid biosynthesis. Proteins placed by automatic annotation (unreviewed entries).

Sub-pathway: (4-hydroxyphenyl)pyruvate from prephenate (NAD(+) route)
Step 1 of 1: prephenate dehydrogenase (EC 1.3.1.12); chorismate mutase (EC 5.4.99.5). Genes: tyrA (YPTB0842, Q66E51)
  prephenate + NAD(+) = 3-(4-hydroxyphenyl)pyruvate + CO2 + NADH [RHEA:13869]
  chorismate = prephenate [RHEA:13897]
